Organism: Ceratophyllum demersum
Source: MapMan bin assignment (PLAZA 5.0)

Small GTPase (4):
CDE04G2699, CDE08G0832, CDE10G0209, CDE10G1195

Nucleotide exchange factor (4):
CDE04G1950, CDE04G2334, CDE06G0428, CDE06G1857

Canonical effector (2):
CDE03G0280, CDE04G3040

Plant-specific effector (1):
CDE02G0412

MON1-CCZ1 nucleotide exchange factor complex (5):
CDE08G1291, CDE05G1068, CDE02G1163, CDE08G0353, CDE02G0373

MapMan bin: Vesicle trafficking > post-Golgi trafficking > vesicle tethering > RAB5-RAB7-dependent pathway
Identifier: 22.3.4.5
Parent bin: Vesicle trafficking > post-Golgi trafficking > vesicle tethering
Child terms with annotated genes: Vesicle trafficking > post-Golgi trafficking > vesicle tethering > RAB5-RAB7-dependent pathway > small GTPase (RAB5) (4); Vesicle trafficking > post-Golgi trafficking > vesicle tethering > RAB5-RAB7-dependent pathway > RAB5 nucleotide exchange factor (VPS9) (4); Vesicle trafficking > post-Golgi trafficking > vesicle tethering > RAB5-RAB7-dependent pathway > RAB5 canonical effector (EREX) (2); Vesicle trafficking > post-Golgi trafficking > vesicle tethering > RAB5-RAB7-dependent pathway > RAB5 plant-specific effector (PUF2) (1); Vesicle trafficking > post-Golgi trafficking > vesicle tethering > RAB5-RAB7-dependent pathway > MON1-CCZ1 RAB7 nucleotide exchange factor complex (5)
